Organism: Spirosoma sordidisoli. Proteins placed by automatic annotation (unreviewed entries).

Sub-pathway: L-serine from 3-phospho-D-glycerate
Step 1 of 3: phosphoglycerate dehydrogenase (EC 1.1.1.95); 2-oxoglutarate reductase (EC 1.1.1.399). Genes: EQG79_15105 (A0A4Q2UH87)
  (2R)-3-phosphoglycerate + NAD(+) = 3-phosphooxypyruvate + NADH + H(+) [RHEA:12641]
  (R)-2-hydroxyglutarate + NAD(+) = 2-oxoglutarate + NADH + H(+) [RHEA:49612]
Step 2 of 3: phosphoserine transaminase (EC 2.6.1.52). Genes: EQG79_15110 (A0A4Q2UHT9)
  O-phospho-L-serine + 2-oxoglutarate = 3-phosphooxypyruvate + L-glutamate [RHEA:14329]
  4-(phosphooxy)-L-threonine + 2-oxoglutarate = (R)-3-hydroxy-2-oxo-4-phosphooxybutanoate + L-glutamate [RHEA:16573]

Pathway: L-serine biosynthesis (amino-acid biosynthesis) in Spirosoma sordidisoli.
